Organism: Sphingomonas koreensis. Proteins placed by automatic annotation (unreviewed entries).

Sub-pathway: adenosylcobalamin from cob(II)yrinate a,c-diamide
Step 2 of 7: corrinoid adenosyltransferase (EC 2.5.1.17). Genes: BRX40_05845 (A0A1L6J7U4), BRX40_11710 (A0A1L6JB02)
  2 cob(II)yrinate a,c diamide + reduced [electron-transfer flavoprotein] + 2 ATP = 2 adenosylcob(III)yrinate a,c-diamide + 2 triphosphate + oxidized [electron-transfer flavoprotein] + 3 H(+) [RHEA:11528]
  2 cob(II)alamin + reduced [electron-transfer flavoprotein] + 2 ATP = 2 adenosylcob(III)alamin + 2 triphosphate + oxidized [electron-transfer flavoprotein] + 3 H(+) [RHEA:28671]
Step 5 of 7: adenosylcobinamide-phosphate guanylyltransferase (EC 2.7.7.62); adenosylcobinamide kinase (EC 2.7.1.156). Genes: BRX40_11660 (A0A1L6JAN2)
  adenosylcob(III)inamide phosphate + GTP + H(+) = adenosylcob(III)inamide-GDP + diphosphate [RHEA:22712]
  adenosylcob(III)inamide + ATP = adenosylcob(III)inamide phosphate + ADP + H(+) [RHEA:15769]
  adenosylcob(III)inamide + GTP = adenosylcob(III)inamide phosphate + GDP + H(+) [RHEA:15765]
Step 7 of 7: adenosylcobinamide-GDP ribazoletransferase (EC 2.7.8.26). Genes: cobS (BRX40_11680, A0A1L6JAN3)
  alpha-ribazole 5'-phosphate + adenosylcob(III)inamide-GDP = adenosylcob(III)alamin 5'-phosphate + GMP + H(+) [RHEA:23560]
  alpha-ribazole + adenosylcob(III)inamide-GDP = adenosylcob(III)alamin + GMP + H(+) [RHEA:16049]

Not placed at a step:
Other members. Genes: cobQ (BRX40_11665, A0A1L6JAP7), cobD (BRX40_11670, A0A1L6JGH8)

Pathway: adenosylcobalamin biosynthesis (cofactor biosynthesis) in Sphingomonas koreensis.
